Organism: Sorghum bicolor
Source: MapMan bin assignment (PLAZA 5.0)

Genes assigned to this bin (2):
- LOC110434939 (probable sodium/metabolite cotransporter BASS4, chloroplastic)
- LOC8074616 (probable sodium/metabolite cotransporter BASS4, chloroplastic)

MapMan bin: Solute transport > carrier-mediated transport > BART superfamily > BASS family > small solute transporter (BASS)
Identifier: 24.2.5.1.2
Parent bin: Solute transport > carrier-mediated transport > BART superfamily > BASS family
